Organism: Microcaecilia unicolor. Proteins placed by automatic annotation (unreviewed entries).

Sub-pathway: phosphatidylglycerol from CDP-diacylglycerol
Step 1 of 2: CDP-diacylglycerol--glycerol-3-phosphate 1-phosphatidyltransferase (EC 2.7.8.5). Genes: PGS1 (A0A6P7YHK5)
  a CDP-1,2-diacyl-sn-glycerol + sn-glycerol 3-phosphate = a 1,2-diacyl-sn-glycero-3-phospho-(1'-sn-glycero-3'-phosphate) + CMP + H(+) [RHEA:12593]

Pathway: phosphatidylglycerol biosynthesis (phospholipid metabolism) in Microcaecilia unicolor.
